Carbohydrate-active enzymes of one genome, by CAZy family (locus or protein name [GenBank protein]).
Glycoside Hydrolases (GH) in 6 proteins; GlycosylTransferases (GT) in 12 proteins; Carbohydrate Esterases (CE) in 1 proteins; Carbohydrate-Binding Modules (CBM) in 3 proteins

GH3
  MC25239_00289 (NagZ) [AIT42738.1]
GH23
  MC25239_01398 (Slt_2) [AIT43794.1]
  MC25239_00660 (Slt_1) [AIT43089.1]
GH23+CBM50+CBM50+CBM50+CBM50+CBM50+CBM50
  MC25239_00994 (MltD) [AIT43415.1]
GH103
  MC25239_00223 (Mltb_1) [AIT42677.1]
  MC25239_00928 (Mltb_2) [AIT43350.1]
GT2+GT2
  MC25239_01072 (SunS) [AIT43491.1]
GT4
  MC25239_01052 [AIT43471.1]
  MC25239_01074 [AIT43493.1]
GT19
  MC25239_01137 (LpxB) [AIT43551.1]
GT25
  MC25239_01073 (Lex1) [AIT43492.1]
GT28
  MC25239_00304 (MurG) [AIT42752.1]
GT30
  MC25239_01334 (WaaA) [AIT43738.1]
GT32
  MC25239_01075 [AIT43494.1]
GT51
  MC25239_00616 (MrcB) [AIT43045.1]
  MC25239_01132 (Mrca_2) [AIT43546.1]
  MC25239_00454 (Mrca_1) [AIT42894.1]
GT119
  MC25239_01472 (FtsW) [AIT43859.1]
CE11
  MC25239_00446 (LpxC) [AIT42886.1]
CBM50
  MC25239_01482 [AIT43869.1]
  MC25239_01093 (NlpD) [AIT43510.1]

Together, these records describe Moraxella catarrhalis 25239.